Organism: Scandinavium goeteborgense. Proteins placed by automatic annotation (unreviewed entries).

Sub-pathway: D-glycero-alpha-D-manno-heptose 7-phosphate and D-glycero-beta-D-manno-heptose 7-phosphate from sedoheptulose 7-phosphate
Step 1 of 1: D-sedoheptulose-7-phosphate isomerase (EC 5.3.1.28). Genes: gmhA (EC847_11185, A0A4V3BP15)
  2 D-sedoheptulose 7-phosphate = D-glycero-alpha-D-manno-heptose 7-phosphate + D-glycero-beta-D-manno-heptose 7-phosphate [RHEA:27489]

Pathway: D-glycero-D-manno-heptose 7-phosphate biosynthesis (carbohydrate biosynthesis) in Scandinavium goeteborgense.
